Organism: Hujiaoplasma nucleasis. Proteins placed by automatic annotation (unreviewed entries).

Sub-pathway: indole and pyruvate from L-tryptophan
Step 1 of 1: tryptophanase (EC 4.1.99.1). Genes: tnaA (HF295_07440, A0A7L6N833)
  L-tryptophan + H2O = indole + pyruvate + NH4(+) [RHEA:19553]

Pathway: L-tryptophan degradation via pyruvate pathway (amino-acid degradation) in Hujiaoplasma nucleasis.
